Organism: Oligella urethralis DNF00040. Proteins placed by automatic annotation (unreviewed entries).

Member: preQ1 synthase (EC 1.7.1.13). Genes: queF (HMPREF2130_01265, A0A095ZBG8)
  7-aminomethyl-7-carbaguanine + 2 NADP(+) = 7-cyano-7-carbaguanine + 2 NADPH + 3 H(+) [RHEA:13409]
Member: tRNA-guanosine(34) preQ1 transglycosylase (EC 2.4.2.29). Genes: tgt (HMPREF2130_01740, A0A095ZAU5)
  7-aminomethyl-7-carbaguanine + guanosine(34) in tRNA = 7-aminomethyl-7-carbaguanosine(34) in tRNA + guanine [RHEA:24104]
Member: S-adenosylmethionine:tRNA ribosyltransferase-isomerase (EC 2.4.99.17). Genes: queA (HMPREF2130_01745, A0A095ZC13)
  7-aminomethyl-7-carbaguanosine(34) in tRNA + S-adenosyl-L-methionine = epoxyqueuosine(34) in tRNA + adenine + L-methionine + 2 H(+) [RHEA:32155]
Member: epoxyqueuosine reductase (EC 1.17.99.6). Genes: queH (HMPREF2130_01130, A0A095ZDD6)
  epoxyqueuosine(34) in tRNA + AH2 = queuosine(34) in tRNA + A + H2O [RHEA:32159]

Pathway: tRNA-queuosine biosynthesis (trna modification) in Oligella urethralis DNF00040.
